A KEGG organism pathway
Organism: Curtobacterium pomorum (Prokaryotes > Bacteria > Actinomycetota > Curtobacterium)
Derived from the reference map by orthology, which does not show that the pathway is active here.
Only part of this genome's gene assignments is listed here.

Genes
* rho (ACGH48_11155): transcription termination factor Rho [K03628]
* dnaK (ACGH48_02460): molecular chaperone DnaK [K04043]
* groL (ACGH48_16540): chaperonin GroEL [K04077; EC 5.6.1.7]
* ppk2 (ACGH48_01155): polyphosphate kinase [K22468; EC 2.7.4.34]

Name of this pathway: RNA degradation - Curtobacterium pomorum
KEGG pathway cpom03018
Class: Genetic Information Processing > Folding, sorting and degradation

The correct processing, quality control and turnover of cellular RNA molecules are critical to many aspects in the expression of genetic information. In eukaryotes, two major pathways of mRNA decay exist and both pathways are initiated by poly(A) shortening of the mRNA. In the 5' to 3' pathway, this is followed by decapping which then permits the 5' to 3' exonucleolytic degradation of transcripts. In the 3' to 5' pathway, the exosome, a large multisubunit complex, plays a key role. The exosome exists in archaeal cells, too. In bacteria, endoribonuclease E, a key enzyme involved in RNA decay and processing, organizes a protein complex called degradosome. RNase E or R interacts with the phosphate-dependent exoribonuclease polynucleotide phosphorylase, DEAD-box helicases, and additional factors in the RNA-degrading complex.
